One subsystem of Lelliottia_amnigena_S4_bc4_testmultiplegenomes (TheMEMOLab/SalmonMicrobialGenomeAtlas_SMGA), a genome-scale metabolic model of Lelliottia amnigena: 19 reactions and 20 genes.
The model file names no subsystems; reactions are grouped by the subsystem or pathway that their identifiers have in BiGG, VMH, KEGG or MetaCyc, so a group may be only a fragment of its pathway.

- UTP + D-Glucose 1-phosphate -> Diphosphate + UDPglucose in the cytosol. UTP alpha D glucose 1 phosphate uridylyltransferase (EC 2.7.7.9), encoded by Lelliottia_amnigena_S4_bc4__testmultiplegenomes.RAST.CDS.733 or Lelliottia_amnigena_S4_bc4__testmultiplegenomes.RAST.CDS.317.
- H2O + 2 NAD+ + UDPglucose <-> 3 H+ + 2 NADH + UDP-D-glucuronate in the cytosol. UDP glucose NAD plus 6 oxidoreductase (EC 1.1.1.22), encoded by Lelliottia_amnigena_S4_bc4__testmultiplegenomes.RAST.CDS.722.
- D-Xylose <-> D-Xylulose in the cytosol. D xylose aldose ketose isomerase (EC 5.3.1.5), encoded by Lelliottia_amnigena_S4_bc4__testmultiplegenomes.RAST.CDS.2566.
- ATP + D-Xylulose -> H+ + ADP + D-Xylulose 5-phosphate in the cytosol. ATP D xylulose 5 phosphotransferase (EC 2.7.1.17), encoded by Lelliottia_amnigena_S4_bc4__testmultiplegenomes.RAST.CDS.2567.
- L-Ribulose 5-phosphate <-> D-Xylulose 5-phosphate in the cytosol. L ribulose 5 phosphate 4 epimerase (EC 5.1.3.4), encoded by Lelliottia_amnigena_S4_bc4__testmultiplegenomes.RAST.CDS.3068.
- D-Glucuronate <-> D-Fructuronate in the cytosol. D glucuronate aldose ketose isomerase (EC 5.3.1.12), encoded by Lelliottia_amnigena_S4_bc4__testmultiplegenomes.RAST.CDS.1717.
- NAD+ + D-Mannonate <-> H+ + NADH + D-Fructuronate in the cytosol. D Mannonate NAD plus 5 oxidoreductase (EC 1.1.1.57), encoded by Lelliottia_amnigena_S4_bc4__testmultiplegenomes.RAST.CDS.871 or Lelliottia_amnigena_S4_bc4__testmultiplegenomes.RAST.CDS.4478.
- ATP + D-Ribulose -> H+ + ADP + D-Ribulose 5-phosphate in the cytosol. ATP D ribulose 5 phosphotransferase (EC 2.7.1.16, 2.7.1.47), encoded by Lelliottia_amnigena_S4_bc4__testmultiplegenomes.RAST.CDS.3070.
- D-Altronate -> H2O + 2-Dehydro-3-deoxy-D-gluconate in the cytosol. D altronate hydro lyase 2 dehydro 3 deoxy D gluconate forming (EC 4.2.1.7), encoded by Lelliottia_amnigena_S4_bc4__testmultiplegenomes.RAST.CDS.1716.
- NAD+ + 2-Dehydro-3-deoxy-D-gluconate <-> H+ + NADH + 2,5-Diketo-3-deoxy-D-gluconate in the cytosol. 2 Dehydro 3 deoxy D gluconate NAD plus 5 oxidoreductase (EC 1.1.1.125, 1.1.1.127), encoded by Lelliottia_amnigena_S4_bc4__testmultiplegenomes.RAST.CDS.4136 or Lelliottia_amnigena_S4_bc4__testmultiplegenomes.RAST.CDS.1458.
- 5 Dehydro 4 deoxy D glucuronate <-> 2,5-Diketo-3-deoxy-D-gluconate in the cytosol. 5 Dehydro 4 deoxy D glucuronate ketol isomerase (EC 5.3.1.17), encoded by Lelliottia_amnigena_S4_bc4__testmultiplegenomes.RAST.CDS.1459.
- L-Arabinose <-> L-Ribulose in the cytosol. L Arabinose aldose ketose isomerase (EC 5.3.1.4), encoded by Lelliottia_amnigena_S4_bc4__testmultiplegenomes.RAST.CDS.3069.
- ATP + L-Ribulose -> H+ + ADP + L-Ribulose 5-phosphate in the cytosol. ATP L ribulose 5 phosphotransferase (EC 2.7.1.16), encoded by Lelliottia_amnigena_S4_bc4__testmultiplegenomes.RAST.CDS.3070.
- ATP + L-Xylulose -> H+ + ADP + xu1p_L in the cytosol. ATP L xylulose 1 phosphotransferase (EC 2.7.1.5), encoded by Lelliottia_amnigena_S4_bc4__testmultiplegenomes.RAST.CDS.2291.
- L-Xylulose <-> L-Lyxose in the cytosol. L lyxose aldose ketose isomerase (EC 5.3.1.-), encoded by Lelliottia_amnigena_S4_bc4__testmultiplegenomes.RAST.CDS.2292.
- D-Galacturonate <-> D-Tagaturonate in the cytosol. D Galacturonate aldose ketose isomerase (EC 5.3.1.12), encoded by Lelliottia_amnigena_S4_bc4__testmultiplegenomes.RAST.CDS.1717.
- NAD+ + D-Altronate <-> H+ + NADH + D-Tagaturonate in the cytosol. D Altronate NAD plus 3 oxidoreductase (EC 1.1.1.58), encoded by Lelliottia_amnigena_S4_bc4__testmultiplegenomes.RAST.CDS.4579 or Lelliottia_amnigena_S4_bc4__testmultiplegenomes.RAST.CDS.4579.
- D-Galacturonate <-> D-Tagaturonate in the cytosol. D Galacturonate aldose ketose isomerase (EC 5.3.1.12), encoded by Lelliottia_amnigena_S4_bc4__testmultiplegenomes.RAST.CDS.1717.
- D-Mannonate -> H2O + 2-Dehydro-3-deoxy-D-gluconate in the cytosol. D mannonate hydro lyase (EC 4.2.1.8), encoded by Lelliottia_amnigena_S4_bc4__testmultiplegenomes.RAST.CDS.869 or Lelliottia_amnigena_S4_bc4__testmultiplegenomes.RAST.CDS.4474.

Subsystem: Pentose and glucuronate interconversions